EMBL GEMs Massilia yuzhufengensis CGMCC 1 12041: Nucleotide Salvage Pathway
Organism: Massilia yuzhufengensis CGMCC 1 12041
111 reactions and 74 genes.
The model file names no subsystems; reactions are grouped by the subsystem or pathway that their identifiers have in BiGG, VMH, KEGG or MetaCyc, so a group may be only a fragment of its pathway.

1. 2',3'-cyclic-nucleotide phosphodiesterase (UMP) (periplasm), EC 3.1.4.16
   2',3'-Cyclic UMP + H2O => 3'-UMP + H+  (periplasm)
   Genes: WP_091876474.1

2. 3'-nucleotidase (UMP) (periplasm), EC 3.1.3.6
   3'-UMP + H2O => Phosphate + Uridine  (periplasm)
   Genes: WP_091876474.1

3. 2',3'-cyclic-nucleotide phosphodiesterase (CMP) (periplasm), EC 3.1.4.16
   2',3'-Cyclic CMP + H2O => 3'-cmp + H+  (periplasm)
   Genes: WP_091876474.1

4. 3'-nucleotidase (CMP) (periplasm), EC 3.1.3.6
   3'-cmp + H2O => Cytidine + Phosphate  (periplasm)
   Genes: WP_091876474.1

5. 2',3'-cyclic-nucleotide phosphodiesterase (AMP) (periplasm), EC 3.1.4.16
   2',3'-Cyclic AMP + H2O => 3'-AMP + H+  (periplasm)
   Genes: WP_091876474.1

6. 3'-nucleotidase (AMP) (periplasm), EC 3.1.3.6
   3'-AMP + H2O => Adenosine + Phosphate  (periplasm)
   Genes: WP_091876474.1

7. 2',3'-cyclic-nucleotide phosphodiesterase (GMP) (periplasm), EC 3.1.4.16
   2',3'-Cyclic GMP + H2O => 3'-GMP + H+  (periplasm)
   Genes: WP_091876474.1

8. 3'-nucleotidase (GMP) (periplasm), EC 3.1.3.6
   3'-GMP + H2O => Guanosine + Phosphate  (periplasm)
   Genes: WP_091876474.1

9. Adenylate kinase, EC 2.7.4.3
   AMP + ATP <=> 2 ADP  (cytosol)
   Genes: WP_091875126.1

10. Adentylate kinase (GTP), EC 2.7.4.4
   AMP + GTP <=> ADP + GDP  (cytosol)
   Genes: WP_091875126.1

11. Adenylate cyclase, EC 4.6.1.1
   ATP => CAMP + Diphosphate  (cytosol)
   Genes: WP_091871967.1 or WP_091874935.1

12. 3',5'-cyclic-nucleotide phosphodiesterase, EC 3.1.4.53
   CAMP + H2O => AMP + H+  (cytosol)
   Genes: WP_091876240.1 or WP_091876516.1

13. ADPribose diphosphatase, EC 3.6.1.13
   ADPribose + H2O => AMP + 2 H+ + Alpha-D-Ribose 5-phosphate  (cytosol)
   Genes: WP_091872003.1 or WP_091872484.1

14. Ap4A synthetase, EC 2.7.7
   2 ATP + H+ => P1,P4-Bis(5'-adenosyl) tetraphosphate + Diphosphate  (cytosol)
   Genes: WP_091876477.1

15. Ap4A hydrolase, EC 3.6.1.41
   P1,P4-Bis(5'-adenosyl) tetraphosphate + H2O => 2 ADP + 2 H+  (cytosol)
   Genes: WP_091876428.1

16. ATP amine hydrolysis (spontaneous), EC 3.5.4.18
   ATP + H+ + H2O => ITP + Ammonium  (cytosol)
   Genes: none (spontaneous)

17. Adentylate kinase (ITP)
   AMP + ITP <=> ADP + IDP  (cytosol)
   Genes: WP_091875126.1

18. Nucleoside-triphosphatase (ITP), EC 3.6.1.5
   H2O + ITP => H+ + IDP + Phosphate  (cytosol)
   Genes: WP_091873837.1

19. Nucleoside triphosphate pyrophosphorylase (itp), EC 3.6.1.8
   H2O + ITP => H+ + IMP + Diphosphate  (cytosol)
   Genes: WP_091874739.1

20. 5'-nucleotidase (IMP), EC 3.1.3.5
   H2O + IMP => Inosine + Phosphate  (cytosol)
   Genes: WP_091872285.1

21. Purine-nucleoside phosphorylase (Inosine), EC 2.4.2.15
   Inosine + Phosphate <=> Hypoxanthine + Alpha-D-Ribose 1-phosphate  (cytosol)
   Genes: WP_091871363.1

22. Hypoxanthine dehydrogenase, EC 1.17.1.4
   H2O + Hypoxanthine + NAD+ => H+ + NADH + Xanthine  (cytosol)
   Genes: WP_091872476.1 or WP_091872686.1 or WP_091876549.1 or (WP_091871299.1 and WP_091871302.1)

23. Purine-nucleoside phosphorylase (Xanthosine), EC 2.4.2.1
   Phosphate + Xanthosine <=> Alpha-D-Ribose 1-phosphate + Xanthine  (cytosol)
   Genes: WP_091871363.1

24. Purine-nucleoside phosphorylase (Adenosine), EC 2.4.2.1
   Adenosine + Phosphate <=> Adenine + Alpha-D-Ribose 1-phosphate  (cytosol)
   Genes: WP_091871363.1

25. Purine-nucleoside phosphorylase (Deoxyadenosine), EC 2.4.2.1
   Deoxyadenosine + Phosphate <=> 2-Deoxy-D-ribose 1-phosphate + Adenine  (cytosol)
   Genes: WP_091871363.1

26. Deoxyuridine phosphorylase, EC 2.4.2.4
   Deoxyuridine + Phosphate <=> 2-Deoxy-D-ribose 1-phosphate + Uracil  (cytosol)
   Genes: WP_091871374.1

27. Purine-nucleoside phosphorylase (Deoxyguanosine), EC 2.4.2.4
   Deoxyguanosine + Phosphate <=> 2-Deoxy-D-ribose 1-phosphate + Guanine  (cytosol)
   Genes: WP_091871363.1

28. Purine-nucleoside phosphorylase (Deoxyinosine), EC 2.4.2.4
   Deoxyinosine + Phosphate <=> 2-Deoxy-D-ribose 1-phosphate + Hypoxanthine  (cytosol)
   Genes: WP_091871363.1

29. Thymidine phosphorylase, EC 2.4.2.4
   Phosphate + Thymidine <=> 2-Deoxy-D-ribose 1-phosphate + Thymine  (cytosol)
   Genes: WP_091871374.1

30. Hypoxanthine phosphoribosyltransferase (Hypoxanthine), EC 2.4.2.8
   Hypoxanthine + 5-Phospho-alpha-D-ribose 1-diphosphate => IMP + Diphosphate  (cytosol)
   Genes: WP_091869773.1 or WP_091872236.1

31. Guanine deaminase, EC 3.5.4.3
   Guanine + H+ + H2O => Ammonium + Xanthine  (cytosol)
   Genes: WP_091871307.1

32. Xanthine dehydrogenase, EC 1.17.1.4
   H2O + NAD+ + Xanthine => H+ + NADH + Urate  (cytosol)
   Genes: WP_091872476.1 or WP_091872686.1 or WP_091876549.1 or (WP_091871299.1 and WP_091871302.1)

33. Xanthine phosphoribosyltransferase, EC 2.4.2.8
   5-Phospho-alpha-D-ribose 1-diphosphate + Xanthine => Diphosphate + Xanthosine 5'-phosphate  (cytosol)
   Genes: WP_091872236.1

34. 5'-nucleotidase (XMP), EC 3.1.3.5
   H2O + Xanthosine 5'-phosphate => Phosphate + Xanthosine  (cytosol)
   Genes: WP_091872285.1

35. Guanine phosphoribosyltransferase, EC 2.4.2.8
   Guanine + 5-Phospho-alpha-D-ribose 1-diphosphate => GMP + Diphosphate  (cytosol)
   Genes: WP_091869773.1 or WP_091872236.1

36. Guanylate kinase (GMP:ATP), EC 2.7.4.8
   ATP + GMP <=> ADP + GDP  (cytosol)
   Genes: WP_091874734.1

37. 5'-nucleotidase (GMP), EC 3.1.3.5
   GMP + H2O => Guanosine + Phosphate  (cytosol)
   Genes: WP_091872285.1

38. Purine-nucleoside phosphorylase (Guanosine), EC 2.4.2.15
   Guanosine + Phosphate <=> Guanine + Alpha-D-Ribose 1-phosphate  (cytosol)
   Genes: WP_091871363.1

39. Uracil phosphoribosyltransferase, EC 2.4.2.9
   5-Phospho-alpha-D-ribose 1-diphosphate + Uracil => Diphosphate + UMP  (cytosol)
   Genes: WP_091874597.1 or WP_091876433.1

40. 5'-nucleotidase (UMP), EC 3.1.3.5
   H2O + UMP => Phosphate + Uridine  (cytosol)
   Genes: WP_091870829.1 or WP_091872285.1

41. Uridine kinase  ATPUridine, EC 2.7.1.48
   ATP + Uridine => ADP + H+ + UMP  (cytosol)
   Genes: WP_091875488.1

42. UMP kinase, EC 2.7.4.4
   ATP + UMP <=> ADP + UDP  (cytosol)
   Genes: WP_091873256.1 or WP_091876134.1

43. Uridine kinase (GTP:Uridine), EC 2.7.1.48
   GTP + Uridine => GDP + H+ + UMP  (cytosol)
   Genes: WP_091875488.1

44. Cytosine deaminase, EC 3.5.4.1
   Cytosine + H+ + H2O => Ammonium + Uracil  (cytosol)
   Genes: WP_091872810.1 or WP_091875644.1

45. Cytidylate kinase (CMP), EC 2.7.4.25
   ATP + CMP <=> ADP + CDP  (cytosol)
   Genes: WP_091876134.1

46. Nucleoside-diphosphate kinase (ATP:CDP), EC 2.7.4.6
   ATP + CDP <=> ADP + CTP  (cytosol)
   Genes: WP_091872275.1 or WP_091875126.1

47. Nucleoside-triphosphatase (CTP), EC 3.6.1.5
   CTP + H2O => CDP + H+ + Phosphate  (cytosol)
   Genes: WP_091873837.1

48. Ribonucleoside-diphosphate reductase (CDP), EC 1.17.4.1
   CDP + Reduced thioredoxin => DCDP + H2O + Oxidized thioredoxin  (cytosol)
   Genes: WP_091874004.1 or WP_091876625.1 or (WP_091875458.1 and WP_091875459.1)

49. Cytidylate kinase (dCMP), EC 2.7.4.25
   ATP + DCMP <=> ADP + DCDP  (cytosol)
   Genes: WP_091876134.1

50. Nucleoside-diphosphate kinase (ATP:dCDP), EC 2.7.4.6
   ATP + DCDP <=> ADP + DCTP  (cytosol)
   Genes: WP_091872275.1 or WP_091875126.1

51. DCTP deaminase, EC 3.5.4.13
   DCTP + H+ + H2O => DUTP + Ammonium  (cytosol)
   Genes: WP_091876457.1

52. DUTP diphosphatase, EC 3.6.1.23
   DUTP + H2O => DUMP + H+ + Diphosphate  (cytosol)
   Genes: WP_091872468.1

53. 5'-nucleotidase (dUMP), EC 3.1.3.89
   DUMP + H2O => Deoxyuridine + Phosphate  (cytosol)
   Genes: WP_091870829.1 or WP_091872285.1

54. Deoxyuridine kinase (ATP:Deoxyuridine), EC 2.7.1.21
   ATP + Deoxyuridine => ADP + DUMP + H+  (cytosol)
   Genes: WP_091874578.1 or WP_091875291.1

55. Thymidylate synthase, EC 2.1.1.45
   DUMP + 5,10-Methylenetetrahydrofolate => 7,8-Dihydrofolate + DTMP  (cytosol)
   Genes: WP_091874575.1 or WP_091875302.1

56. DTMP kinase, EC 2.7.4.9
   ATP + DTMP <=> ADP + DTDP  (cytosol)
   Genes: WP_091875953.1

57. Nucleoside-diphosphate kinase (ATP:dTDP), EC 2.7.4.6
   ATP + DTDP <=> ADP + DTTP  (cytosol)
   Genes: WP_091872275.1 or WP_091875126.1

58. 5'-nucleotidase (dTMP), EC 3.1.3.89
   DTMP + H2O => Phosphate + Thymidine  (cytosol)
   Genes: WP_091870829.1 or WP_091872285.1

59. Thymidine kinase (ATP:thymidine), EC 2.7.1.21
   ATP + Thymidine => ADP + DTMP + H+  (cytosol)
   Genes: WP_091874578.1 or WP_091875291.1

60. Uridylate kinase (dUMP), EC 2.7.4.9
   ATP + DUMP <=> ADP + DUDP  (cytosol)
   Genes: WP_091873256.1

61. Nucleoside-diphosphate kinase (ATP:dUDP), EC 2.7.4.6
   ATP + DUDP <=> ADP + DUTP  (cytosol)
   Genes: WP_091872275.1 or WP_091875126.1

62. Ribonucleoside triphosphate reductase  CTP, EC 1.17.4.2
   CTP + Reduced thioredoxin => DCTP + H2O + Oxidized thioredoxin  (cytosol)
   Genes: WP_091870700.1 or WP_091875623.1

63. Diguanylate cyclase
   2 GTP => 2 Diphosphate + Cyclic diguanosine monophosphate  (cytosol)
   Genes: WP_091870772.1 or WP_091871040.1 or WP_091871042.1 or WP_091871593.1 or WP_091871747.1 or WP_091872385.1 or WP_091872828.1 or WP_091873666.1 or WP_091874684.1 or WP_091875678.1 or WP_091875921.1 or WP_091876277.1 or WP_091876373.1 or WP_091876374.1 or WP_091876484.1 or WP_091876545.1 or WP_091876562.1 or WP_091877267.1

64. GTP amine hydrolysis (spontaneous)
   GTP + H+ + H2O => Ammonium + XTP  (cytosol)
   Genes: none (spontaneous)

65. Nucleoside triphosphate pyrophosphorylase (xtp), EC 3.6.1.66
   H2O + XTP => H+ + Diphosphate + Xanthosine 5'-phosphate  (cytosol)
   Genes: WP_091874739.1

66. Guanylate cyclase, EC 4.6.1.2
   GTP => 3',5'-Cyclic GMP + Diphosphate  (cytosol)
   Genes: WP_091871967.1

67. 3',5'-cyclic-nucleotide phosphodiesterase, EC 3.1.4.35
   3',5'-Cyclic GMP + H2O => GMP + H+  (cytosol)
   Genes: WP_091876240.1 or WP_091876516.1

68. Linear diguanylate phosphodiesterase
   H2O + 5-Phosphoguanylyl(3->5)guanosine => 2 GMP + H+  (cytosol)

69. Nucleoside-diphosphate kinase (ATP:GDP), EC 2.7.4.6
   ATP + GDP <=> ADP + GTP  (cytosol)
   Genes: WP_091872275.1 or WP_091875126.1

70. Nucleoside-diphosphate kinase (ATP:UDP), EC 2.7.4.6
   ATP + UDP <=> ADP + UTP  (cytosol)
   Genes: WP_091872275.1 or WP_091875126.1

71. Ribonucleoside triphosphate reductase  UTP, EC 1.17.4.2
   Reduced thioredoxin + UTP => DUTP + H2O + Oxidized thioredoxin  (cytosol)
   Genes: WP_091870700.1 or WP_091875623.1

72. Nicotinate-nucleotide adenylyltransferase, EC 2.7.7.18
   ATP + H+ + Nicotinate D-ribonucleotide <=> Deamino-NAD+ + Diphosphate  (cytosol)
   Genes: WP_091872918.1

73. 5'-nucleotidase (XMP), EC 3.1.3.5
   H2O + Xanthosine 5'-phosphate => Phosphate + Xanthosine  (periplasm)
   Genes: WP_091871316.1

74. 5'-nucleotidase (IMP), EC 3.1.3.5
   H2O + IMP => Inosine + Phosphate  (periplasm)
   Genes: WP_091871316.1

75. 5'-nucleotidase (UMP), EC 3.1.3.5
   H2O + UMP => Phosphate + Uridine  (periplasm)
   Genes: WP_091871316.1

76. 5'-nucleotidase (dCMP), EC 3.1.3.89
   DCMP + H2O => Deoxycytidine + Phosphate  (cytosol)
   Genes: WP_091872285.1

77. Deoxycytidine deaminase, EC 3.5.4.5
   Deoxycytidine + H+ + H2O => Deoxyuridine + Ammonium  (cytosol)
   Genes: WP_091871376.1

78. 5'-nucleotidase (dCMP), EC 3.1.3.89
   DCMP + H2O => Deoxycytidine + Phosphate  (periplasm)
   Genes: WP_091871316.1

79. 5'-nucleotidase (CMP), EC 3.1.3.91
   CMP + H2O => Cytidine + Phosphate  (cytosol)
   Genes: WP_091872285.1

80. Cytidine deaminase, EC 3.5.4.5
   Cytidine + H+ + H2O => Ammonium + Uridine  (cytosol)
   Genes: WP_091871376.1

81. ATP:cytidine 5'-phosphotransferase, EC 2.7.1.48
   ATP + Cytidine => ADP + CMP + H+  (cytosol)
   Genes: WP_091875488.1

82. Cytidine kinase (GTP), EC 2.7.1.48
   Cytidine + GTP => CMP + GDP + H+  (cytosol)
   Genes: WP_091875488.1

83. 5'-nucleotidase (CMP), EC 3.1.3.91
   CMP + H2O => Cytidine + Phosphate  (periplasm)
   Genes: WP_091871316.1

84. 5'-nucleotidase (dTMP), EC 3.1.3.89
   DTMP + H2O => Phosphate + Thymidine  (periplasm)
   Genes: WP_091871316.1

85. 5'-nucleotidase (dAMP), EC 3.1.3.89
   DAMP + H2O => Deoxyadenosine + Phosphate  (periplasm)
   Genes: WP_091871316.1

86. 5'-nucleotidase (AMP), EC 3.1.3.5
   AMP + H2O => Adenosine + Phosphate  (cytosol)
   Genes: WP_091872285.1

87. Adenosine deaminase, EC 3.5.4.4
   Adenosine + H+ + H2O => Inosine + Ammonium  (cytosol)
   Genes: WP_091871310.1 or WP_091874656.1

88. Adenosine kinase, EC 2.7.1.74
   Adenosine + ATP => ADP + AMP + H+  (cytosol)
   Genes: WP_091875126.1 or WP_091875466.1

89. 5'-nucleotidase (AMP), EC 3.1.3.5
   AMP + H2O => Adenosine + Phosphate  (periplasm)
   Genes: WP_091871316.1

90. 5'-nucleotidase (dGMP), EC 3.1.3.89
   DGMP + H2O => Deoxyguanosine + Phosphate  (periplasm)
   Genes: WP_091871316.1

91. 5'-nucleotidase (GMP), EC 3.1.3.5
   GMP + H2O => Guanosine + Phosphate  (periplasm)
   Genes: WP_091871316.1

92. Nucleoside-triphosphatase (GTP), EC 3.6.5.6
   GTP + H2O => GDP + H+ + Phosphate  (cytosol)
   Genes: WP_091873837.1

93. Nucleoside triphosphate pyrophosphorylase (gtp), EC 3.6.1.8
   GTP + H2O => GMP + H+ + Diphosphate  (cytosol)
   Genes: WP_091876388.1

94. Ribonucleoside-diphosphate reductase (ADP), EC 1.17.4.1
   ADP + Reduced thioredoxin => DADP + H2O + Oxidized thioredoxin  (cytosol)
   Genes: WP_091874004.1 or WP_091876625.1 or (WP_091875458.1 and WP_091875459.1)

95. Deoxyadenylate kinase, EC 2.7.4.3
   ATP + DAMP <=> ADP + DADP  (cytosol)
   Genes: WP_091870294.1 or WP_091875126.1

96. Nucleoside-diphosphate kinase (ATP:dADP), EC 2.7.4.6
   ATP + DADP <=> ADP + DATP  (cytosol)
   Genes: WP_091872275.1 or WP_091875126.1

97. DATP amine hydrolysis (spontaneous)
   DATP + H+ + H2O => DITP + Ammonium  (cytosol)
   Genes: none (spontaneous)

98. Nucleoside triphosphate pyrophosphorylase (ditp), EC 3.6.1.66
   DITP + H2O => DIMP + H+ + Diphosphate  (cytosol)
   Genes: WP_091874739.1

99. 5'-nucleotidase (dIMP)
   DIMP + H2O => Deoxyinosine + Phosphate  (cytosol)
   Genes: WP_091872285.1

100. Nucleoside triphosphate pyrophosphorylase (datp), EC 3.6.1.19
   DATP + H2O => DAMP + H+ + Diphosphate  (cytosol)
   Genes: WP_091875096.1

101. 5'-nucleotidase (dAMP), EC 3.1.3.89
   DAMP + H2O => Deoxyadenosine + Phosphate  (cytosol)
   Genes: WP_091872285.1

102. Deoxyadenosine deaminase, EC 3.5.4.4
   Deoxyadenosine + H+ + H2O => Deoxyinosine + Ammonium  (cytosol)
   Genes: WP_091871310.1 or WP_091874656.1

103. Ribonucleoside-diphosphate reductase (GDP), EC 1.17.4.1
   GDP + Reduced thioredoxin => DGDP + H2O + Oxidized thioredoxin  (cytosol)
   Genes: WP_091874004.1 or WP_091876625.1 or (WP_091875458.1 and WP_091875459.1)

104. Deoxyguanylate kinase (dGMP:ATP), EC 2.7.4.8
   ATP + DGMP <=> ADP + DGDP  (cytosol)
   Genes: WP_091874734.1

105. Nucleoside-diphosphate kinase (ATP:dGDP), EC 2.7.4.6
   ATP + DGDP <=> ADP + DGTP  (cytosol)
   Genes: WP_091872275.1 or WP_091875126.1

106. Nucleoside triphosphate pyrophosphorylase (dgtp), EC 3.6.1.19
   DGTP + H2O => DGMP + H+ + Diphosphate  (cytosol)
   Genes: WP_091876388.1

107. 5'-nucleotidase (dGMP), EC 3.1.3.89
   DGMP + H2O => Deoxyguanosine + Phosphate  (cytosol)
   Genes: WP_091872285.1

108. Nucleoside triphosphate tripolyhydrolase, EC 3.1.5.1
   DGTP + H2O => Deoxyguanosine + Inorganic triphosphate  (cytosol)
   Genes: WP_091877087.1

109. Ribonucleoside-diphosphate reductase (UDP), EC 1.17.4.1
   Reduced thioredoxin + UDP => DUDP + H2O + Oxidized thioredoxin  (cytosol)
   Genes: WP_091874004.1 or WP_091876625.1 or (WP_091875458.1 and WP_091875459.1)

110. Ribonucleoside triphosphate reductase  ATP, EC 1.17.4.2
   ATP + Reduced thioredoxin => DATP + H2O + Oxidized thioredoxin  (cytosol)
   Genes: WP_091870700.1 or WP_091875623.1

111. Ribonucleoside triphosphate reductase  GTP, EC 1.17.4.2
   GTP + Reduced thioredoxin => DGTP + H2O + Oxidized thioredoxin  (cytosol)
   Genes: WP_091870700.1 or WP_091875623.1

Genes: WP_091876474.1, WP_091871310.1, WP_091874656.1, WP_091875126.1, WP_091871967.1, WP_091874935.1, WP_091875466.1, WP_091872003.1, WP_091872484.1, WP_091876428.1, WP_091876477.1, WP_091872810.1, WP_091875644.1, WP_091871376.1, WP_091875488.1, WP_091876134.1, WP_091870294.1, WP_091876457.1, WP_091874734.1, WP_091870772.1, WP_091871040.1, WP_091871042.1, WP_091871593.1, WP_091871747.1, WP_091872385.1, WP_091872828.1, WP_091873666.1, WP_091874684.1, WP_091875678.1, WP_091875921.1, WP_091876277.1, WP_091876373.1, WP_091876374.1, WP_091876484.1, WP_091876545.1, WP_091876562.1, WP_091877267.1, WP_091875953.1, WP_091874578.1, WP_091875291.1, WP_091871374.1, WP_091872468.1, WP_091871307.1, WP_091869773.1, WP_091872236.1, WP_091872476.1, WP_091872686.1, WP_091876549.1, WP_091871299.1, WP_091871302.1, WP_091872275.1, WP_091872918.1, WP_091870829.1, WP_091872285.1, WP_091871316.1, WP_091873837.1, WP_091876388.1, WP_091874739.1, WP_091875096.1, WP_091877087.1, WP_091876240.1, WP_091876516.1, WP_091871363.1, WP_091874004.1, WP_091876625.1, WP_091875458.1, WP_091875459.1, WP_091870700.1, WP_091875623.1, WP_091874575.1, WP_091875302.1, WP_091873256.1, WP_091874597.1, WP_091876433.1